Protein glycosylation in Papio anubis

Class: Protein modification. Proteins placed by automatic annotation (unreviewed entries).

Member: alpha-1,6-mannosyl-glycoprotein 2-beta-N-acetylglucosaminyltransferase (EC 2.4.1.143). Genes: ENSPANG00000014315.3 (A0A8I5N7V0)
  an N(4)-{beta-D-GlcNAc-(1->2)-alpha-D-Man-(1->3)-[alpha-D-Man-(1->6)]-beta-D-Man-(1->4)-beta-D-GlcNAc-(1->4)-beta-D-GlcNAc}-L-asparaginyl-[protein] + UDP-N-acetyl-alpha-D-glucosamine = N(4)-{beta-D-GlcNAc-(1->2)-alpha-D-Man-(1->3)-[beta-D-GlcNAc-(1->2)-alpha-D-Man-(1->6)]-beta-D-Man-(1->4)-beta-D-GlcNAc-(1->4)-beta-D-GlcNAc}-L-asparaginyl-[protein] + UDP + H(+) [RHEA:12941]
Member: glycoprotein 6-alpha-L-fucosyltransferase (EC 2.4.1.68). Genes: ENSPANG00000009615.3 (A0A096NVM7)
  N(4)-{beta-D-GlcNAc-(1->2)-alpha-D-Man-(1->3)-[beta-D-GlcNAc-(1->2)-alpha-D-Man-(1->6)]-beta-D-Man-(1->4)-beta-D-GlcNAc-(1->4)-beta-D-GlcNAc}-L-asparaginyl-[protein] + GDP-beta-L-fucose = an N(4)-{beta-D-GlcNAc-(1->2)-alpha-D-Man-(1->3)-[beta-D-GlcNAc-(1->2)-alpha-D-Man-(1->6)]-beta-D-Man-(1->4)-beta-D-GlcNAc-(1->4)-[alpha-L-Fuc-(1->6)]-beta-D-GlcNAc}-L-asparaginyl-[protein] + GDP + H(+) [RHEA:12985]
Member: UDP-N-acetylglucosamine--dolichyl-phosphate N-acetylglucosaminephosphotransferase (EC 2.7.8.15). Genes: ENSPANG00000007226.3 (A0A096N3W2)
  a di-trans,poly-cis-dolichyl phosphate + UDP-N-acetyl-alpha-D-glucosamine = an N-acetyl-alpha-D-glucosaminyl-diphospho-di-trans,poly-cis-dolichol + UMP [RHEA:13289]
Member: dolichyldiphosphatase (EC 3.6.1.43). Genes: ENSPANG00000025954.3 (A0A2I3N2J2)
  a di-trans,poly-cis-dolichyl diphosphate + H2O = a di-trans,poly-cis-dolichyl phosphate + phosphate + H(+) [RHEA:14385]
Member: xylosylprotein 4-beta-galactosyltransferase (EC 2.4.1.133). Genes: ENSPANG00000014156.3 (A0A096ND10)
  3-O-(beta-D-xylosyl)-L-seryl-[protein] + UDP-alpha-D-galactose = 3-O-(beta-D-galactosyl-(1->4)-beta-D-xylosyl)-L-seryl-[protein] + UDP + H(+) [RHEA:15297]
Member: N-acetylgalactosaminide beta-1,3-galactosyltransferase (EC 2.4.1.122). Genes: ENSPANG00000003401.3 (A0A096N1F1)
  an N-acetyl-alpha-D-galactosaminyl derivative + UDP-alpha-D-galactose = a beta-D-galactosyl-(1->3)-N-acetyl-alpha-D-galactosaminyl derivative + UDP + H(+) [RHEA:15621]
  a 3-O-[N-acetyl-alpha-D-galactosaminyl]-L-threonyl-[protein] + UDP-alpha-D-galactose = a 3-O-[beta-D-galactosyl-(1->3)-N-acetyl-alpha-D-galactosaminyl]-L-threonyl-[protein] + UDP + H(+) [RHEA:56196]
  a 3-O-[N-acetyl-alpha-D-galactosaminyl]-L-seryl-[protein] + UDP-alpha-D-galactose = a 3-O-[beta-D-galactosyl-(1->3)-N-acetyl-alpha-D-galactosaminyl]-L-seryl-[protein] + UDP + H(+) [RHEA:56200]
Member: alpha-1,6-mannosyl-glycoprotein 6-beta-N-acetylglucosaminyltransferase (EC 2.4.1.155). Genes: ENSPANG00000019997.3 (A0A096NT52), ENSPANG00000018425.3 (A0A096NZ43)
  N(4)-{beta-D-GlcNAc-(1->2)-[beta-D-GlcNAc-(1->4)]-alpha-D-Man-(1->3)-[beta-D-GlcNAc-(1->2)-alpha-D-Man-(1->6)]-beta-D-Man-(1->4)-beta-D-GlcNAc-(1->4)-beta-D-GlcNAc}-L-asparaginyl-[protein] + UDP-N-acetyl-alpha-D-glucosamine = N(4)-{beta-D-GlcNAc-(1->2)-[beta-D-GlcNAc-(1->4)]-alpha-D-Man-(1->3)-[beta-D-GlcNAc-(1->2)-[beta-D-GlcNAc-(1->6)]-alpha-D-Man-(1->6)]-beta-D-Man-(1->4)-beta-D-GlcNAc-(1->4)-beta-D-GlcNAc}-L-asparaginyl-[protein] + UDP + H(+) [RHEA:16921]
Member: dolichyl-phosphate-mannose--protein mannosyltransferase (EC 2.4.1.109). Genes: ENSPANG00000025980.3 (A0A096P0E9)
  a di-trans,poly-cis-dolichyl beta-D-mannosyl phosphate + L-seryl-[protein] = 3-O-(alpha-D-mannosyl)-L-seryl-[protein] + a di-trans,poly-cis-dolichyl phosphate + H(+) [RHEA:17377]
  a di-trans,poly-cis-dolichyl beta-D-mannosyl phosphate + L-threonyl-[protein] = 3-O-(alpha-D-mannosyl)-L-threonyl-[protein] + a di-trans,poly-cis-dolichyl phosphate + H(+) [RHEA:53396]
Member: N-acetyllactosamine synthase (EC 2.4.1.90). Genes: ENSPANG00000020310.3 (A0A096N3C0), ENSPANG00000023944.3 (A0A096N8L8), ENSPANG00000025297.3 (A0A096P1C9)
  N-acetyl-D-glucosamine + UDP-alpha-D-galactose = beta-D-galactosyl-(1->4)-N-acetyl-D-glucosamine + UDP + H(+) [RHEA:17745]
Member: N-acetyllactosamine synthase (EC 2.4.1.90); neolactotriaosylceramide beta-1,4-galactosyltransferase (EC 2.4.1.275); beta-N-acetylglucosaminylglycopeptide beta-1,4-galactosyltransferase (EC 2.4.1.38). Genes: ENSPANG00000000679.3 (A0A096NCZ3)
  N-acetyl-D-glucosamine + UDP-alpha-D-galactose = beta-D-galactosyl-(1->4)-N-acetyl-D-glucosamine + UDP + H(+) [RHEA:17745]
  a beta-D-GlcNAc-(1->3)-beta-D-Gal-(1->4)-beta-D-Glc-(1<->1)-Cer(d18:1(4E)) + UDP-alpha-D-galactose = a neolactoside nLc4Cer(d18:1(4E)) + UDP + H(+) [RHEA:31499]
  an N-acetyl-beta-D-glucosaminyl derivative + UDP-alpha-D-galactose = a beta-D-galactosyl-(1->4)-N-acetyl-beta-D-glucosaminyl derivative + UDP + H(+) [RHEA:22932]
  a neolactoside IV(3)-beta-GlcNAc-nLc4Cer + UDP-alpha-D-galactose = a neolactoside nLc6Cer + UDP + H(+) [RHEA:62548]
  a beta-D-glucosylceramide + UDP-alpha-D-galactose = a beta-D-galactosyl-(1->4)-beta-D-glucosyl-(1<->1)-ceramide + UDP + H(+) [RHEA:62552]
Member: N-acetylglucosaminyl-proteoglycan 4-beta-glucuronosyltransferase (EC 2.4.1.225). Genes: ENSPANG00000037234.1 (A0A8I5N736)
  3-O-{alpha-D-GlcNAc-[(1->4)-beta-D-GlcA-(1->4)-alpha-D-GlcNAc](n)-(1->4)-beta-D-GlcA-(1->3)-beta-D-Gal-(1->3)-beta-D-Gal-(1->4)-beta-D-Xyl}-L-seryl-[protein] + UDP-alpha-D-glucuronate = 3-O-{[(1->4)-beta-D-GlcA-(1->4)-alpha-D-GlcNAc](n+1)-(1->4)-beta-D-GlcA-(1->3)-beta-D-Gal-(1->3)-beta-D-Gal-(1->4)-beta-D-Xyl}-L-seryl-[protein] + UDP + H(+) [RHEA:20908]
Member: dolichyl-phosphate beta-D-mannosyltransferase (EC 2.4.1.83). Genes: ENSPANG00000034110.2 (A0A2I3M5U5)
  a di-trans,poly-cis-dolichyl phosphate + GDP-alpha-D-mannose = a di-trans,poly-cis-dolichyl beta-D-mannosyl phosphate + GDP [RHEA:21184]
Member: dolichyl-diphosphooligosaccharide--protein glycotransferase (EC 2.4.99.18). Genes: ENSPANG00000004684.3 (A0A096NAD0), ENSPANG00000032312.2 (A0A2I3MQJ1)
  a di-trans,poly-cis-dolichyl diphosphooligosaccharide + L-asparaginyl-[protein] = N(4)-(oligosaccharide-(1->4)-N-acetyl-beta-D-glucosaminyl-(1->4)-N-acetyl-beta-D-glucosaminyl)-L-asparaginyl-[protein] + a di-trans,poly-cis-dolichyl diphosphate + H(+) [RHEA:22980]
Member: polypeptide N-acetylgalactosaminyltransferase (EC 2.4.1.41). Genes: ENSPANG00000016223.3 (A0A096MTD1), ENSPANG00000016080.3 (A0A096NYS1)
  L-seryl-[protein] + UDP-N-acetyl-alpha-D-galactosamine = a 3-O-[N-acetyl-alpha-D-galactosaminyl]-L-seryl-[protein] + UDP + H(+) [RHEA:23956]
Member: galactosylgalactosylxylosylprotein 3-beta-glucuronosyltransferase (EC 2.4.1.135). Genes: ENSPANG00000005376.3 (A0A096MKQ0), ENSPANG00000021732.3 (A0A096MP64), ENSPANG00000039627.1 (A0A8I5ND89)
  3-O-(beta-D-galactosyl-(1->3)-beta-D-galactosyl-(1->4)-beta-D-xylosyl)-L-seryl-[protein] + UDP-alpha-D-glucuronate = 3-O-(beta-D-GlcA-(1->3)-beta-D-Gal-(1->3)-beta-D-Gal-(1->4)-beta-D-Xyl)-L-seryl-[protein] + UDP + H(+) [RHEA:24168]
Member: GDP-Man:Man2GlcNAc2-PP-dolichol alpha-1,6-mannosyltransferase (EC 2.4.1.257); GDP-Man:Man1GlcNAc2-PP-dolichol alpha-1,3-mannosyltransferase (EC 2.4.1.132). Genes: ENSPANG00000025671.3 (A0A096P117)
  an alpha-D-Man-(1->3)-beta-D-Man-(1->4)-beta-D-GlcNAc-(1->4)-alpha-D-GlcNAc-diphospho-di-trans,poly-cis-dolichol + GDP-alpha-D-mannose = an alpha-D-Man-(1->3)-[alpha-D-Man-(1->6)]-beta-D-Man-(1->4)-beta-D-GlcNAc-(1->4)-alpha-D-GlcNAc-diphospho-di-trans,poly-cis-dolichol + GDP + H(+) [RHEA:29519]
  a beta-D-Man-(1->4)-beta-D-GlcNAc-(1->4)-alpha-D-GlcNAc-diphospho-di-trans,poly-cis-dolichol + GDP-alpha-D-mannose = an alpha-D-Man-(1->3)-beta-D-Man-(1->4)-beta-D-GlcNAc-(1->4)-alpha-D-GlcNAc-diphospho-di-trans,poly-cis-dolichol + GDP + H(+) [RHEA:29515]
  an alpha-D-Man-(1->6)-beta-D-Man-(1->4)-beta-D-GlcNAc-(1->4)-alpha-D-GlcNAc-diphospho-di-trans,poly-cis-dolichol + GDP-alpha-D-mannose = an alpha-D-Man-(1->3)-[alpha-D-Man-(1->6)]-beta-D-Man-(1->4)-beta-D-GlcNAc-(1->4)-alpha-D-GlcNAc-diphospho-di-trans,poly-cis-dolichol + GDP + H(+) [RHEA:79027]
  a beta-D-Man-(1->4)-beta-D-GlcNAc-(1->4)-alpha-D-GlcNAc-diphospho-di-trans,poly-cis-dolichol + GDP-alpha-D-mannose = an alpha-D-Man-(1->6)-beta-D-Man-(1->4)-beta-D-GlcNAc-(1->4)-alpha-D-GlcNAc-diphospho-di-trans,poly-cis-dolichol + GDP + H(+) [RHEA:79023]
Member: GDP-Man:Man3GlcNAc2-PP-dolichol alpha-1,2-mannosyltransferase (EC 2.4.1.131). Genes: ENSPANG00000023959.3 (A0A096MPG7)
  an alpha-D-Man-(1->3)-[alpha-D-Man-(1->6)]-beta-D-Man-(1->4)-beta-D-GlcNAc-(1->4)-alpha-D-GlcNAc-diphospho-di-trans,poly-cis-dolichol + 2 GDP-alpha-D-mannose = an alpha-D-Man-(1->2)-alpha-D-Man-(1->2)-alpha-D-Man-(1->3)-[alpha-D-Man-(1->6)]-beta-D-Man-(1->4)-beta-D-GlcNAc-(1->4)-alpha-D-GlcNAc-diphospho-di-trans,poly-cis-dolichol + 2 GDP + 2 H(+) [RHEA:29523]
Member: dolichyl-P-Man:Man5GlcNAc2-PP-dolichol alpha-1,3-mannosyltransferase (EC 2.4.1.258). Genes: ENSPANG00000019141.3 (A0A096N089)
  an alpha-D-Man-(1->2)-alpha-D-Man-(1->2)-alpha-D-Man-(1->3)-[alpha-D-Man-(1->6)]-beta-D-Man-(1->4)-beta-D-GlcNAc-(1->4)-alpha-D-GlcNAc-diphospho-di-trans,poly-cis-dolichol + a di-trans,poly-cis-dolichyl beta-D-mannosyl phosphate = an alpha-D-Man-(1->2)-alpha-D-Man-(1->2)-alpha-D-Man-(1->3)-[alpha-D-Man-(1->3)-alpha-D-Man-(1->6)]-beta-D-Man-(1->4)-beta-D-GlcNAc-(1->4)-alpha-D-GlcNAc-diphospho-di-trans,poly-cis-dolichol + a di-trans,poly-cis-dolichyl phosphate + H(+) [RHEA:29527]
Member: dolichyl-P-Man:Man7GlcNAc2-PP-dolichol alpha-1,6-mannosyltransferase (EC 2.4.1.260). Genes: ENSPANG00000018353.3 (A0A096NKU8)
  an alpha-D-Man-(1->2)-alpha-D-Man-(1->2)-alpha-D-Man-(1->3)-[alpha-D-Man-(1->2)-alpha-D-Man-(1->3)-alpha-D-Man-(1->6)]-beta-D-Man-(1->4)-beta-D-GlcNAc-(1->4)-alpha-D-GlcNAc-diphospho-di-trans,poly-cis-dolichol + a di-trans,poly-cis-dolichyl beta-D-mannosyl phosphate = an alpha-D-Man-(1->2)-alpha-D-Man-(1->2)-alpha-D-Man-(1->3)-[alpha-D-Man-(1->2)-alpha-D-Man-(1->3)-[alpha-D-Man-(1->6)]-alpha-D-Man-(1->6)]-beta-D-Man-(1->4)-beta-D-GlcNAc-(1->4)-alpha-D-GlcNAc-diphospho-di-trans,poly-cis-dolichol + a di-trans,poly-cis-dolichyl phosphate + H(+) [RHEA:29535]
Member: dolichyl-P-Glc:Man9GlcNAc2-PP-dolichol alpha-1,3-glucosyltransferase (EC 2.4.1.267). Genes: ENSPANG00000004754.3 (A0A096NBF0)
  an alpha-D-Man-(1->2)-alpha-D-Man-(1->2)-alpha-D-Man-(1->3)-[alpha-D-Man-(1->2)-alpha-D-Man-(1->3)-[alpha-D-Man-(1->2)-alpha-D-Man-(1->6)]-alpha-D-Man-(1->6)]-beta-D-Man-(1->4)-beta-D-GlcNAc-(1->4)-alpha-D-GlcNAc-diphospho-di-trans,poly-cis-dolichol + a di-trans,poly-cis-dolichyl beta-D-glucosyl phosphate = an alpha-D-Glc-(1->3)-alpha-D-Man-(1->2)-alpha-D-Man-(1->2)-alpha-D-Man-(1->3)-[alpha-D-Man-(1->2)-alpha-D-Man-(1->3)-[alpha-D-Man-(1->2)-alpha-D-Man-(1->6)]-alpha-D-Man-(1->6)]-beta-D-Man-(1->4)-beta-D-GlcNAc-(1->4)-alpha-D-GlcNAc-diphospho-di-trans,poly-cis-dolichol + a di-trans,poly-cis-dolichyl phosphate + H(+) [RHEA:30635]
Member: glucosylceramide beta-1,4-galactosyltransferase (EC 2.4.1.274). Genes: ENSPANG00000009803.3 (A0A096MU36), ENSPANG00000004894.4 (A0A096NNQ9)
  a beta-D-glucosyl-(1<->1')-N-acylsphing-4-enine + UDP-alpha-D-galactose = a beta-D-Gal-(1->4)-beta-D-Glc-(1<->1)-Cer(d18:1(4E)) + UDP + H(+) [RHEA:31495]
Member: protein O-mannose beta-1,4-N-acetylglucosaminyltransferase (EC 2.4.1.312). Genes: ENSPANG00000007801.3 (A0A096NCA7)
  3-O-(alpha-D-mannosyl)-L-threonyl-[protein] + UDP-N-acetyl-alpha-D-glucosamine = 3-O-(N-acetyl-beta-D-glucosaminyl-(1->4)-alpha-D-mannosyl)-L-threonyl-[protein] + UDP + H(+) [RHEA:37663]
Member. Genes: ENSPANG00000011235.3 (A0A096MZ68)
  3-O-[beta-D-Xyl-(1->4)-Rib-ol-P-Rib-ol-P-3-beta-D-GalNAc-(1->3)-beta-D-GlcNAc-(1->4)-(O-6-P-alpha-D-Man)]-Thr-[protein] + UDP-alpha-D-glucuronate = 3-O-[beta-D-GlcA-(1->3)-beta-D-Xyl-(1->4)-Rib-ol-P-Rib-ol-P-3-beta-D-GalNAc-(1->3)-beta-D-GlcNAc-(1->4)-(O-6-P-alpha-D-Man)]-Thr-[protein] + UDP + H(+) [RHEA:46860]
Member. Genes: ENSPANG00000049192.1 (A0A8I5NV58)
  a ganglioside GM1 + GDP-beta-L-fucose = a ganglioside Fuc-GM1 + GDP + H(+) [RHEA:48292]
Member: type 1 galactoside alpha-(1,2)-fucosyltransferase (EC 2.4.1.69); type 2 galactoside alpha-(1,2)-fucosyltransferase (EC 2.4.1.344). Genes: ENSPANG00000046318.1 (A0A8I5N0D3)
  a ganglioside GM1 + GDP-beta-L-fucose = a ganglioside Fuc-GM1 + GDP + H(+) [RHEA:48292]
  a beta-D-Gal-(1->3)-beta-D-GlcNAc-(1->3)-beta-D-Gal-(1->4)-beta-D-Glc-(1<->1')-Cer(d18:1(4E)) + GDP-beta-L-fucose = alpha-L-fucosyl-(1->2)- beta-D-galactosyl-(1->3)-N-acetyl-beta-D-glucosaminyl-(1->3)-beta-D-galactosyl-(1->4)-beta-D-glucosyl-(1<->1')-N-acylsphing-4-enine + GDP + H(+) [RHEA:32175]
  beta-D-galactosyl-(1->3)-N-acetyl-D-galactosamine + GDP-beta-L-fucose = alpha-L-fucosyl-(1->2)-beta-D-galactosyl-(1->3)-N-acetyl-D-galactosamine + GDP + H(+) [RHEA:62964]
  a neolactoside nLc4Cer(d18:1(4E)) + GDP-beta-L-fucose = a neolactoside IV(2)-alpha-Fuc-nLc4Cer(d18:1(4E)) + GDP + H(+) [RHEA:48304]
  a beta-D-galactosyl-(1->4)-N-acetyl-beta-D-glucosaminyl derivative + GDP-beta-L-fucose = an alpha-L-Fuc-(1->2)-beta-D-Gal-(1->4)-beta-D-GlcNAc derivative + GDP + H(+) [RHEA:50668]
  a ganglioside GA1 + GDP-beta-L-fucose = a ganglioside Fuc-GA1 + GDP + H(+) [RHEA:48320]
  a beta-D-galactosyl-(1->3)-N-acetyl-beta-D-glucosaminyl derivative + GDP-beta-L-fucose = an alpha-L-Fuc-(1->2)-beta-D-Gal-(1->3)-beta-D-GlcNAc derivative + GDP + H(+) [RHEA:50664]
  a lactoside III(4)-a-Fuc-Lc4Cer + GDP-beta-L-fucose = a lactoside IV(2),III(4)-a-[Fuc]2-Lc4Cer + GDP + H(+) [RHEA:62616]
  a ganglioside GM1 (d18:1(4E)) + GDP-beta-L-fucose = a ganglioside Fuc-GM1 (d18:1(4E)) + GDP + H(+) [RHEA:42040]
  Lc4Cer + GDP-beta-L-fucose = alpha-L-fucosyl-(1->2)-beta-D-galactosyl-(1->3)-N-acetyl-beta-D-glucosaminyl-(1->3)-beta-D-galactosyl-(1->4)-beta-D-glucosyl-(1<->1')-ceramide + GDP + H(+) [RHEA:48792]
  a ganglioside GD1b + GDP-beta-L-fucose = a ganglioside Fuc-GD1b + GDP + H(+) [RHEA:48324]
  a globoside GalGb4Cer (d18:1(4E)) + GDP-beta-L-fucose = a globoside Globo-H (d18:1(4E)) + GDP + H(+) [RHEA:42044]
  a neolactoside nLc4Cer + GDP-beta-L-fucose = a neolactoside IV(2)-alpha-Fuc-nLc4Cer + GDP + H(+) [RHEA:48800]
Member: polypeptide N-acetylgalactosaminyltransferase (EC 2.4.1.41). Genes: ENSPANG00000013928.3 (A0A096MKR6), ENSPANG00000008529.4 (A0A096MQK0), ENSPANG00000005616.3 (A0A096MVC7), ENSPANG00000011143.4 (A0A096N184), ENSPANG00000006244.3 (A0A096N2E5), ENSPANG00000018129.3 (A0A096N2H6), ENSPANG00000008571.3 (A0A096N3U6), ENSPANG00000022413.3 (A0A096N9P7), ENSPANG00000019543.3 (A0A096NFF7), ENSPANG00000019991.4 (A0A096NVU0), ENSPANG00000025653.3 (A0A096P120), ENSPANG00000014846.3 (A0A2I3M226), ENSPANG00000015847.3 (A0A2I3MEL2)
  L-threonyl-[protein] + UDP-N-acetyl-alpha-D-galactosamine = a 3-O-[N-acetyl-alpha-D-galactosaminyl]-L-threonyl-[protein] + UDP + H(+) [RHEA:52424]
  L-seryl-[protein] + UDP-N-acetyl-alpha-D-galactosamine = a 3-O-[N-acetyl-alpha-D-galactosaminyl]-L-seryl-[protein] + UDP + H(+) [RHEA:23956]
Member: ditrans,polycis-polyprenyl diphosphate synthase [(2E,6E)-farnesyl diphosphate specific] (EC 2.5.1.87). Genes: ENSPANG00000006888.3 (A0A096N5F7)
  n isopentenyl diphosphate + (2E,6E)-farnesyl diphosphate = a di-trans,poly-cis-polyprenyl diphosphate + n diphosphate [RHEA:53008]
Member: dolichyl-phosphate-mannose--protein mannosyltransferase (EC 2.4.1.109). Genes: ENSPANG00000022436.3 (A0A096NS82)
  a di-trans,poly-cis-dolichyl beta-D-mannosyl phosphate + L-threonyl-[protein] = 3-O-(alpha-D-mannosyl)-L-threonyl-[protein] + a di-trans,poly-cis-dolichyl phosphate + H(+) [RHEA:53396]
  a di-trans,poly-cis-dolichyl beta-D-mannosyl phosphate + L-seryl-[protein] = 3-O-(alpha-D-mannosyl)-L-seryl-[protein] + a di-trans,poly-cis-dolichyl phosphate + H(+) [RHEA:17377]
Member. Genes: ENSPANG00000008891.3 (A0A096NR32)
  3-O-(alpha-D-mannosyl)-L-threonyl-[protein] + UDP-N-acetyl-alpha-D-glucosamine = 3-O-(N-acetyl-beta-D-glucosaminyl-(1->2)-alpha-D-mannosyl)-L-threonyl-[protein] + UDP + H(+) [RHEA:54128]
Member. Genes: ENSPANG00000043249.1 (A0A8I5NBT1)
  an N-acetyl-alpha-neuraminyl-(2->3)-beta-D-galactosyl-(1->4)-N-acetyl-beta-D-glucosaminyl derivative + GDP-beta-L-fucose = an alpha-Neu5Ac-(2->3)-beta-D-Gal-(1->4)-[alpha-L-Fuc-(1->3)]-beta-D-GlcNAc derivative + GDP + H(+) [RHEA:56076]
Member: 4-galactosyl-N-acetylglucosaminide 3-alpha-L-fucosyltransferase (EC 2.4.1.152); 3-galactosyl-N-acetylglucosaminide 4-alpha-L-fucosyltransferase (EC 2.4.1.65). Genes: ENSPANG00000032774.2 (A0A2I3MR21)
  an N-acetyl-alpha-neuraminyl-(2->3)-beta-D-galactosyl-(1->4)-N-acetyl-beta-D-glucosaminyl derivative + GDP-beta-L-fucose = an alpha-Neu5Ac-(2->3)-beta-D-Gal-(1->4)-[alpha-L-Fuc-(1->3)]-beta-D-GlcNAc derivative + GDP + H(+) [RHEA:56076]
  a beta-D-galactosyl-(1->4)-N-acetyl-beta-D-glucosaminyl derivative + GDP-beta-L-fucose = a beta-D-galactosyl-(1->4)-[alpha-L-fucosyl-(1->3)]-N-acetyl-beta-D-glucosaminyl derivative + GDP + H(+) [RHEA:14257]
  an alpha-Neu5Ac-(2->3)-beta-D-Gal-(1->4)-beta-D-GlcNAc-(1->3)-beta-D-Gal-(1->4)-[alpha-L-Fuc-(1->3)]-beta-D-GlcNAc derivative + GDP-beta-L-fucose = an alpha-Neu5Ac-(2->3)-beta-D-Gal-(1->4)-[alpha-L-Fuc-(1->3)]-beta-D-GlcNAc-(1->3)-beta-D-Gal-(1->4)-[alpha-L-Fuc-(1->3)]-beta-D-GlcNAc derivative + GDP + H(+) [RHEA:52864]
  beta-D-galactosyl-(1->4)-N-acetyl-D-glucosamine + GDP-beta-L-fucose = beta-D-galactosyl-(1->4)-[alpha-L-fucosyl-(1->3)]-N-acetyl-D-glucosamine + GDP + H(+) [RHEA:62824]
  a neolactoside nLc4Cer + GDP-beta-L-fucose = a neolactoside III(3)-alpha-Fuc-nLc4Cer + GDP + H(+) [RHEA:48376]
  a beta-D-galactosyl-(1->3)-N-acetyl-beta-D-glucosaminyl derivative + GDP-beta-L-fucose = a beta-D-galactosyl-(1->3)-[alpha-L-fucosyl-(1->4)]-N-acetyl-beta-D-glucosaminyl derivative + GDP + H(+) [RHEA:23628]
  N-acetyl-alpha-neuraminosyl-(2->3)-beta-D-galactosyl-(1->4)-N-acetyl-beta-D-glucosamine + GDP-beta-L-fucose = N-acetyl-alpha-neuraminosyl-(2->3)-beta-D-galactosyl-(1->4)-[alpha-L-fucosyl-(1->3)]-N-acetyl-beta-D-glucosamine + GDP + H(+) [RHEA:62836]
  an alpha-Neu5Ac-(2->3)-beta-D-Gal-(1->3)-D-GlcNAc derivative + GDP-beta-L-fucose = an alpha-Neu5Ac-(2->3)-beta-D-Gal-(1->3)-[alpha-L-Fuc-(1->4)]-beta-D-GlcNAc derivative + GDP + H(+) [RHEA:62904]
  alpha-L-Fuc-(1->2)-beta-D-Gal-(1->4)-D-GlcNAc + GDP-beta-L-fucose = alpha-L-Fuc-(1->2)-beta-D-Gal-(1->4)-[alpha-L-Fuc-(1->3)]-D-GlcNAc + GDP + H(+) [RHEA:62900]
  a neolactoside nLc6Cer + GDP-beta-L-fucose = beta-D-galactosyl-(1->4)-N-acetyl-beta-D-glucosaminyl-(1->3)-beta-D-galactosyl-(1->4)-[alpha-L-fucosyl-(1->3)]-N-acetyl-beta-D-glucosaminyl-(1->3)-beta-D-galactosyl-(1->4)-beta-D-glucosyl-(1<->1')-ceramide + GDP + H(+) [RHEA:48364]
  a neolactoside nLc6Cer(d18:1(4E)) + GDP-beta-L-fucose = a neolactoside III(3)-alpha-Fuc-nLc6Cer(d18:1(4E)) + GDP + H(+) [RHEA:48336]
  a neolactoside nLc4Cer(d18:1(4E)) + GDP-beta-L-fucose = a neolactoside III(3)-alpha-Fuc-nLc4Cer(d18:1(4E)) + GDP + H(+) [RHEA:48332]
  a neolactoside VI(3)-alpha-NeuNAc-nLc6Cer + GDP-beta-L-fucose = a neolactoside VI(3)-alpha-NeuAc,III(3)-alphaFuc-nLc6Cer + GDP + H(+) [RHEA:48352]
Member: 4-galactosyl-N-acetylglucosaminide 3-alpha-L-fucosyltransferase (EC 2.4.1.152). Genes: ENSPANG00000006352.3 (A0A096MLI8)
  an N-acetyl-alpha-neuraminyl-(2->3)-beta-D-galactosyl-(1->4)-N-acetyl-beta-D-glucosaminyl derivative + GDP-beta-L-fucose = an alpha-Neu5Ac-(2->3)-beta-D-Gal-(1->4)-[alpha-L-Fuc-(1->3)]-beta-D-GlcNAc derivative + GDP + H(+) [RHEA:56076]
  a beta-D-galactosyl-(1->4)-N-acetyl-beta-D-glucosaminyl derivative + GDP-beta-L-fucose = a beta-D-galactosyl-(1->4)-[alpha-L-fucosyl-(1->3)]-N-acetyl-beta-D-glucosaminyl derivative + GDP + H(+) [RHEA:14257]
  an alpha-Neu5Ac-(2->3)-beta-D-Gal-(1->4)-beta-D-GlcNAc-(1->3)-beta-D-Gal-(1->4)-beta-D-GlcNAc derivative + GDP-beta-L-fucose = an alpha-Neu5Ac-(2->3)-beta-D-Gal-(1->4)-beta-D-GlcNAc-(1->3)-beta-D-Gal-(1->4)-[alpha-L-Fuc-(1->3)]-beta-D-GlcNAc derivative + GDP + H(+) [RHEA:68044]
  a neolactoside nLc4Cer + GDP-beta-L-fucose = a neolactoside III(3)-alpha-Fuc-nLc4Cer + GDP + H(+) [RHEA:48376]
  an alpha-L-Fuc-(1->2)-beta-D-Gal-(1->4)-beta-D-GlcNAc derivative + GDP-beta-L-fucose = an alpha-L-Fuc-(1->2)-beta-D-Gal-(1->4)-[alpha-L-Fuc-(1->3)]-beta-D-GlcNAc derivative + GDP + H(+) [RHEA:77191]
  beta-D-Gal-(1->4)-beta-D-GlcNAc-(1->3)-beta-D-Gal-(1->4)-D-Glc + GDP-beta-L-fucose = beta-D-Gal-(1->4)-[alpha-L-Fuc-(1->3)]-beta-D-GlcNAc-(1->3)-beta-D-Gal-(1->4)-D-Glc + GDP + H(+) [RHEA:77187]
  alpha-D-galactosyl-(1->3)-beta-D-galactosyl-(1->4)-N-acetyl-beta-D-glucosaminyl-(1->3)-beta-D-galactosyl-(1->4)-beta-D-glucosyl-(1<->1')-ceramide + GDP-beta-L-fucose = a neolactoside IV(3)-alpha-Gal,III(3)-alpha-Fuc-nLc4Cer + GDP + H(+) [RHEA:48380]
  alpha-N-glycoloylneuraminosyl-(2->3)-beta-D-galactosyl-(1->4)-N-acetyl-beta-D-glucosaminyl-(1->3)-beta-D-galactosyl-(1->4)-N-acetyl-beta-D-glucosaminyl-(1->3)-beta-D-galactosyl-(1->4)-beta-D-glucosyl-(1<->1')-ceramide + GDP-beta-L-fucose = alpha-N-glycoloylneuraminosyl-(2->3)-beta-D-galactosyl-(1->4)-N-acetyl-beta-D-glucosaminyl-(1->3)-beta-D-galactosyl-(1->4)-[alpha-L-fucosyl-(1->3)]-N-acetyl-beta-D-glucosaminyl-(1->3)-beta-D-galactosyl-(1->4)-beta-D-glucosyl-(1<->1')-ceramide + GDP + H(+) [RHEA:48388]
Member: 4-galactosyl-N-acetylglucosaminide 3-alpha-L-fucosyltransferase (EC 2.4.1.152). Genes: ENSPANG00000051031.1 (A0A8I5N7T3)
  an N-acetyl-alpha-neuraminyl-(2->3)-beta-D-galactosyl-(1->4)-N-acetyl-beta-D-glucosaminyl derivative + GDP-beta-L-fucose = an alpha-Neu5Ac-(2->3)-beta-D-Gal-(1->4)-[alpha-L-Fuc-(1->3)]-beta-D-GlcNAc derivative + GDP + H(+) [RHEA:56076]
  a beta-D-galactosyl-(1->4)-N-acetyl-beta-D-glucosaminyl derivative + GDP-beta-L-fucose = a beta-D-galactosyl-(1->4)-[alpha-L-fucosyl-(1->3)]-N-acetyl-beta-D-glucosaminyl derivative + GDP + H(+) [RHEA:14257]
  an alpha-Neu5Ac-(2->3)-beta-D-Gal-(1->4)-beta-D-GlcNAc-(1->3)-beta-D-Gal-(1->4)-beta-D-GlcNAc derivative + GDP-beta-L-fucose = an alpha-Neu5Ac-(2->3)-beta-D-Gal-(1->4)-beta-D-GlcNAc-(1->3)-beta-D-Gal-(1->4)-[alpha-L-Fuc-(1->3)]-beta-D-GlcNAc derivative + GDP + H(+) [RHEA:68044]
  an alpha-Neu5Ac-(2->3)-beta-D-Gal-(1->4)-beta-D-GlcNAc6S derivative + GDP-beta-L-fucose = an alpha-Neu5Ac-(2->3)-beta-D-Gal-(1->4)-[alpha-L-Fuc-(1->3)]-beta-D-GlcNAc6S derivative + GDP + H(+) [RHEA:62004]
Member: EGF-domain serine glucosyltransferase (EC 2.4.1.376); EGF-domain serine xylosyltransferase (EC 2.4.2.63). Genes: ENSPANG00000018248.3 (A0A096MM24), ENSPANG00000022853.3 (A0A096MSQ3)
  L-seryl-[EGF-like domain protein] + UDP-alpha-D-glucose = 3-O-(beta-D-glucosyl)-L-seryl-[EGF-like domain protein] + UDP + H(+) [RHEA:58116]
  L-seryl-[EGF-like domain protein] + UDP-alpha-D-xylose = 3-O-(beta-D-xylosyl)-L-seryl-[EGF-like domain protein] + UDP + H(+) [RHEA:62016]
Member. Genes: ENSPANG00000015943.3 (A0A096N0Q5), ENSPANG00000022725.3 (A0A096NGL1)
  N(4)-(alpha-D-Man-(1->2)-alpha-D-Man-(1->2)-alpha-D-Man-(1->3)-[alpha-D-Man-(1->2)-alpha-D-Man-(1->3)-[alpha-D-Man-(1->2)-alpha-D-Man-(1->6)]-alpha-D-Man-(1->6)]-beta-D-Man-(1->4)-beta-D-GlcNAc-(1->4)-beta-D-GlcNAc)-L-asparaginyl-[protein] (N-glucan mannose isomer 9A1,2,3B1,2,3) + UDP-alpha-D-glucose = N(4)-(alpha-D-Glc-(1->3)-alpha-D-Man-(1->2)-alpha-D-Man-(1->2)-alpha-D-Man-(1->3)-[alpha-D-Man-(1->2)-alpha-D-Man-(1->3)-[alpha-D-Man-(1->2)-alpha-D-Man-(1->6)]-alpha-D-Man-(1->6)]-beta-D-Man-(1->4)-beta-D-GlcNAc-(1->4)-beta-D-GlcNAc)-L-asparaginyl-[protein] + UDP + H(+) [RHEA:61304]
Member: peptide-O-fucosyltransferase (EC 2.4.1.221). Genes: ENSPANG00000023630.3 (A0A096NIA9), ENSPANG00000016988.3 (A0A096NYH5)
  L-seryl-[protein] + GDP-beta-L-fucose = 3-O-(alpha-L-fucosyl)-L-seryl-[protein] + GDP + H(+) [RHEA:63644]
  L-threonyl-[protein] + GDP-beta-L-fucose = 3-O-(alpha-L-fucosyl)-L-threonyl-[protein] + GDP + H(+) [RHEA:70491]
Member: peptide-O-fucosyltransferase (EC 2.4.1.221). Genes: ENSPANG00000024118.3 (A0A096NUY4), ENSPANG00000022452.3 (A0A096P4M1), ENSPANG00000023630.3 (A0A2I3N5V2)
  L-threonyl-[protein] + GDP-beta-L-fucose = 3-O-(alpha-L-fucosyl)-L-threonyl-[protein] + GDP + H(+) [RHEA:70491]
  L-seryl-[protein] + GDP-beta-L-fucose = 3-O-(alpha-L-fucosyl)-L-seryl-[protein] + GDP + H(+) [RHEA:63644]
Member: polyprenal reductase (EC 1.3.1.94); 3-oxo-5alpha-steroid 4-dehydrogenase (NADP(+)) (EC 1.3.1.22). Genes: ENSPANG00000023285.3 (A0A096MVS4)
  a di-trans,poly-cis-dolichal + NADP(+) = a di-trans,poly-cis-polyprenal + NADPH + H(+) [RHEA:80727]
  17beta-hydroxy-5alpha-androstan-3-one + NADP(+) = testosterone + NADPH + H(+) [RHEA:50820]
  a 3-oxo-5alpha-steroid + NADP(+) = a 3-oxo-Delta(4)-steroid + NADPH + H(+) [RHEA:54384]
  androst-4-ene-3,17-dione + NADPH + H(+) = 5alpha-androstan-3,17-dione + NADP(+) [RHEA:50816]
Member: polyprenal reductase (EC 1.3.1.94); 3-oxo-5alpha-steroid 4-dehydrogenase (NADP(+)) (EC 1.3.1.22). Genes: ENSPANG00000023285.3 (A0A8I5NLZ8)
  a di-trans,poly-cis-dolichal + NADP(+) = a di-trans,poly-cis-polyprenal + NADPH + H(+) [RHEA:80727]
  a 3-oxo-5alpha-steroid + NADP(+) = a 3-oxo-Delta(4)-steroid + NADPH + H(+) [RHEA:54384]
  17beta-hydroxy-5alpha-androstan-3-one + NADP(+) = testosterone + NADPH + H(+) [RHEA:50820]
  androst-4-ene-3,17-dione + NADPH + H(+) = 5alpha-androstan-3,17-dione + NADP(+) [RHEA:50816]
Other members. Genes: ENSPANG00000019268.3 (A0A096ML60), ENSPANG00000013680.3 (A0A096MM84), ENSPANG00000007909.3 (A0A096MPI1), OSTC (A0A096MQY6), ENSPANG00000014846.3 (A0A096MRZ0), ENSPANG00000016451.3 (A0A096MU03), ENSPANG00000014351.3 (A0A096MVL3), ENSPANG00000008529.4 (A0A096N0Q3), ENSPANG00000026426.3 (A0A096N3Z8), ENSPANG00000022399.3 (A0A096N5H4), ENSPANG00000024152.3 (A0A096N665), ENSPANG00000023662.3 (A0A096NAV0), ENSPANG00000023237.3 (A0A096NBR4), ENSPANG00000022133.3 (A0A096NC38), ENSPANG00000012904.3 (A0A096NC61), ENSPANG00000015847.3 (A0A096NCC5), ENSPANG00000021334.3 (A0A096NLX5), ENSPANG00000008622.3 (A0A096NP67), ENSPANG00000022855.3 (A0A096NRX7), ENSPANG00000020852.3 (A0A096NSK3), ENSPANG00000024838.3 (A0A096P1Z0), ENSPANG00000014156.3 (A0A2I3ME83), ENSPANG00000032150.2 (A0A2I3MII2), ENSPANG00000016080.3 (A0A8I5MX47), ENSPANG00000016223.3 (A0A8I5N7I5), ENSPANG00000007478.3 (A0A8I5NE21)
